Organism: Asparagus officinalis
Source: MapMan bin assignment (PLAZA 5.0)

Genes assigned to this bin (2):
- evm.TU.AsparagusV1_05.1642.V1.1
- evm.TU.AsparagusV1_03.1856.V1.1

MapMan bin: Chromatin organisation > post-translational histone modification > histone lysine methylation > JmjC group histone demethylase activities > histone demethylase (JMJD6)
Identifier: 12.3.3.8.3
Parent bin: Chromatin organisation > post-translational histone modification > histone lysine methylation > JmjC group histone demethylase activities
